Menaquinone biosynthesis in Verminephrobacter eiseniae EF01-2

Class: Quinol/quinone metabolism. Proteins placed by automatic annotation (unreviewed entries).

Sub-pathway: menaquinol from 1,4-dihydroxy-2-naphthoate
Step 2 of 2: demethylmenaquinone methyltransferase (EC 2.1.1.163); 2-methoxy-6-polyprenyl-1,4-benzoquinol methylase (EC 2.1.1.201). Genes: ubiE (Veis_1318, A1WHH8)
  a 2-demethylmenaquinol + S-adenosyl-L-methionine = a menaquinol + S-adenosyl-L-homocysteine + H(+) [RHEA:42640]
  a 2-methoxy-6-(all-trans-polyprenyl)benzene-1,4-diol + S-adenosyl-L-methionine = a 5-methoxy-2-methyl-3-(all-trans-polyprenyl)benzene-1,4-diol + S-adenosyl-L-homocysteine + H(+) [RHEA:28286]

Not placed at a step:
Member: 1,4-dihydroxy-2-naphthoyl-CoA synthase (EC 4.1.3.36). Genes: menB (Veis_4105, A1WQA3)
  2-succinylbenzoyl-CoA + H(+) = 1,4-dihydroxy-2-naphthoyl-CoA + H2O [RHEA:26562]
